Histidine biosynthesis in Desulfurispirillum indicum S5

Genome GCF_000177635.2 (Other_Bacteria); 11 of 11 orthologous groups present.

- PrsA, Phosphoribosylpyrophosphate synthetase (COG0462; EC 2.7.6.1): SELIN_RS06700 (WP_013505908.1, 313 aa)
- HisG, ATP phosphoribosyltransferase (COG0040; EC 2.4.2.17): SELIN_RS01405 (WP_013504920.1, 210 aa)
- HisI2, Phosphoribosyl-ATP pyrophosphohydrolase (COG0140; EC 3.6.1.31): SELIN_RS07730 (WP_013506109.1, 214 aa)
- HisI1, Phosphoribosyl-AMP cyclohydrolase (COG0139; EC 3.5.4.19): SELIN_RS07730 (WP_013506109.1, 214 aa)
- HisA, Phosphoribosylformimino-5-aminoimidazole carboxamide ribonucleotide (ProFAR) isomerase (COG0106; EC 5.3.1.16): SELIN_RS09670 (WP_013506482.1, 241 aa)
- HisF, Imidazole glycerol-phosphate, synthase subunit (COG0107; EC 4.3.2.10): SELIN_RS10075 (WP_013506562.1, 257 aa)
- HisH, Imidazole glycerol-phosphate synthase, glutamine amidotransferase subunit (COG0118; EC 4.3.2.10): SELIN_RS09675 (WP_013506483.1, 209 aa)
- HisB2, Imidazole glycerol-phosphate dehydratase (COG0131; EC 4.2.1.19): SELIN_RS09680 (WP_013506484.1, 194 aa)
- HisB1/GmhB, Histidinol phosphatase, HAD superfamily (COG0241; EC 3.1.3.15): SELIN_RS12340 (WP_013506975.1, 186 aa)
- HIS2, Histidinol phosphatase, PHP family (COG1387; EC 3.1.3.15): SELIN_RS00570 (WP_013504761.1, 271 aa), SELIN_RS01295 (WP_013504898.1, 246 aa)
- HisD, Histidinol dehydrogenase (COG0141; EC 1.1.1.23): SELIN_RS10170 (WP_198007085.1, 431 aa)
